Type IV secretion system in Candidatus Saccharibacteria bacterium GW2011 GWC2 44 17

Genome GCA_001029695.1 (Other_Bacteria); 3 of 18 orthologous groups present.

- VirB4, Type IV secretion system ATPase VirB4 (COG3451): UW38_C0001G0757 (AKM80601.1, 632 aa), UW38_C0001G1118 (AKM80948.1, 589 aa)
- VirB6, Type IV secretion/DNA transfer system core protein VirB6, VirB6//TrbL family (COG3704): UW38_C0001G0766 (AKM80610.1, 676 aa)
- VirD4, Type IV secretion/DNA transfer system ATPase VirD4/TraG/TraD (COG3505): UW38_C0001G0924 (AKM80759.1, 976 aa), UW38_C0001G1078 (AKM80908.1, 1042 aa), UW38_C0001G1116 (AKM80946.1, 866 aa)
Not found in this genome: VirB1 (COG6031), VirB2 (COG3838), VirB3 (COG3702), VirB5 (COG6032), VirB7 (COG6033), VirB8 (COG3736), VirB9 (COG3504), VirB10 (COG2948), VirB11 (COG0630), VirD2 (COG3843), VirJ (COG3946), TraF (COG4959), TrbD (COG5268), TrbF (COG3701), TrbL (COG3846)
